MapMan bin: Multi-process regulation > Programmed Cell Death (PCD) system > vacuole-mediated cell death
Species: Allium sativum
Database: MapMan bin assignment (PLAZA 5.0)
Identifier: 27.2.4
Parent bin: Multi-process regulation > Programmed Cell Death (PCD) system
Child terms with annotated genes: Multi-process regulation > Programmed Cell Death (PCD) system > vacuole-mediated cell death > cysteine proteinase (VPE) (11); Multi-process regulation > Programmed Cell Death (PCD) system > vacuole-mediated cell death > metacaspase-like regulator (MCP1) (14); Multi-process regulation > Programmed Cell Death (PCD) system > vacuole-mediated cell death > metacaspase-like regulator (MCP2) (7); Multi-process regulation > Programmed Cell Death (PCD) system > vacuole-mediated cell death > cysteine protease (XCP) (1)

Multi-process regulation > Programmed Cell Death (PCD) system > vacuole-mediated cell death > cysteine proteinase (VPE) (11):
Asa0G00312, Asa1G04440, Asa1G04443, Asa1G04468, Asa2G03502, Asa2G03551, Asa3G03519, Asa4G01649, Asa4G01650, Asa6G05189, Asa7G06817

Multi-process regulation > Programmed Cell Death (PCD) system > vacuole-mediated cell death > metacaspase-like regulator (MCP1) (14):
Asa0G05297, Asa0G05625, Asa1G04436, Asa2G01125, Asa2G01201, Asa2G01538, Asa2G01691, Asa4G02279, Asa4G02280, Asa4G02410, Asa4G02411, Asa7G02531, Asa7G02795, Asa7G07659

Multi-process regulation > Programmed Cell Death (PCD) system > vacuole-mediated cell death > metacaspase-like regulator (MCP2) (7):
Asa0G03275 Asa0G03276 Asa1G00141 Asa2G05165 Asa4G02020 Asa4G02025 Asa4G02026

Multi-process regulation > Programmed Cell Death (PCD) system > vacuole-mediated cell death > cysteine protease (XCP) (1):
Asa0G04224
